Organism: Oryza punctata

Inferred computationally, by protein orthology, from the curated rice pathway; names of forms and residue numbers follow that pathway's proteins.

Steps (the source gives no order):

1. ornithine carbamoyltransferase
L-Cit + Pi -> L-Orn + CAP
Location: cytosol
Catalysed by: OPUNC02G27000, ornithine carbamoyltransferase activity (EC 2.1.3.3)
Where:
  L-Cit = L-citrulline zwitterion
  L-Orn = L-ornithinium(1+)
  CAP = carbamoyl phosphate(2-)
Follows, from another pathway: Synthesis of L-Ornithine catalyzed by acetyltransferase; Synthesis of L-Ornithine catalyzed by deacetylase; arginase

2. pyrroline-5-carboxylate reductase
1PYR-5COOH + NAD(P)H + H+ -> L-Pro + NAD(P)+
Location: cytosol
Catalysed by: OPUNC01G42800, pyrroline-5-carboxylate reductase activity (EC 1.5.1.2)
Where:
  1PYR-5COOH = (S)-1-pyrroline-5-carboxylate
  NAD(P)H = any of NADH, NADPH
  L-Pro = L-proline zwitterion
  NAD(P)+ = any of NAD+, NADP+

Genes (2): OPUNC01G42800, OPUNC02G27000

These steps make up the pathway: Proline biosynthesis V (from arginine)
Plant Reactome R-OPU-1119318; GO: L-proline biosynthetic process (GO:0055129)

Parent pathway: Amino acid biosynthesis